Selenocompound metabolism - Streptococcus gallolyticus UCN34
KEGG pathway sga00450
Organism: Streptococcus gallolyticus UCN34 (Prokaryotes > Bacteria > Bacilli > Streptococcus)
Projected from a reference pathway through KEGG orthologs, so not all of it need apply to this organism.
Class: Metabolism > Metabolism of other amino acids

[Reactions]
* L-Selenocysteine => L-Alanine + Hydrogen selenide. L-Selenocysteine + Reduced acceptor <=> Hydrogen selenide + L-Alanine + Acceptor (R03599, EC 4.4.1.16). Catalysed by cysteine desulfurase / selenocysteine lyase: sufS (GALLO_0320).
* L-Selenocysteine => L-Selenocystathionine. O-Phosphorylhomoserine + L-Selenocysteine <=> L-Selenocystathionine + Orthophosphate (R04944, EC 2.5.1.48). Catalysed by cystathionine gamma-synthase: metC (GALLO_1768).
* L-Selenocystathionine => Selenohomocysteine. L-Selenocystathionine + H2O <=> Selenohomocysteine + Ammonia + Pyruvate (R04941, EC 4.4.1.13). Catalysed by cysteine-S-conjugate beta-lyase: GALLO_0882, GALLO_1767.
* Selenohomocysteine => L-Selenomethionine. Selenohomocysteine + 5-Methyltetrahydropteroyltri-L-glutamate <=> L-Selenomethionine + Tetrahydropteroyltri-L-glutamate (R09365, EC 2.1.1.13, 2.1.1.14). Catalysed by 5-methyltetrahydropteroyltriglutamate--homocysteine methyltransferase: metE (GALLO_1316); methionine synthase / methylenetetrahydrofolate reductase (NADH): GALLO_1315.
* L-Selenomethionine => Selenomethionyl-tRNA(Met). ATP + L-Selenomethionine + tRNA(Met) <=> AMP + Diphosphate + Selenomethionyl-tRNA(Met) (R04773, EC 6.1.1.10). Catalysed by methionyl-tRNA synthetase: metS (GALLO_1730).
* L-Selenocysteine => L-Selenocystathionine. O-Succinyl-L-homoserine + L-Selenocysteine <=> L-Selenocystathionine + Succinate (R04946, EC 2.5.1.48). Catalysed by cystathionine gamma-synthase: metC.
* Selenite => Hydrogen selenide. Hydrogen selenide + 3 NADP+ + 3 H2O <=> Selenite + 3 NADPH + 5 H+ (R03596, EC 1.8.1.9). Catalysed by thioredoxin reductase (NADPH): GALLO_0418.
* Methylselenic acid => Methaneselenol. 2 NADPH + 2 H+ + Methylselenic acid <=> 2 NADP+ + 2 H2O + Methaneselenol (R09372, EC 1.8.1.9). Catalysed by thioredoxin reductase (NADPH): GALLO_0418.
